IMP biosynthesis via salvage pathway in Tetrapisispora phaffii CBS 4417

Class: Purine metabolism. Proteins placed by automatic annotation (unreviewed entries).

Other members. Genes: TPHA0K00260 (TPHA_0K00260, G8BZ32)
